One subsystem of AGORA2 Blautia luti ERR1022379, a genome-scale metabolic model of Blautia luti ERR1022379, version 2.01: 5 reactions and 9 genes.

reaction | equation | compartment | EC | gene rule | PMID
Formate Dehydrogenase | Formate + NAD+ → CO2 + NADH | cytosol | 1.2.1.2 | ERR1022379.contigs.RAST.CDS.759 | -
Glyoxylate Oxidase | glyoxylate + H2O + NAD+ → 2 H+ + NADH + oxalate(2-) | cytosol | - | ERR1022379.contigs.RAST.CDS.102 | -
lacaldehyde reductase (S-propane-1,2-diol forming) | H+ + (S)-lactaldehyde + NADH ⇌ (S)-propane-1,2-diol + NAD+ | cytosol | 1.1.1.77 | ERR1022379.contigs.RAST.CDS.1872 | -
Phosphoglycolate Phosphatase | 2-phosphonatoglycolate(3-) + H2O → glycolate + phosphate | cytosol | 3.1.3.18 | ERR1022379.contigs.RAST.CDS.3297 or ERR1022379.contigs.RAST.CDS.3115 | -
L(+)-tartrate dehydratase | L-tartrate → H2O + Oxaloacetate | cytosol | 4.2.1.32 | (ERR1022379.contigs.RAST.CDS.379 or ERR1022379.contigs.RAST.CDS.2808) or (ERR1022379.contigs.RAST.CDS.378 or ERR1022379.contigs.RAST.CDS.2809) | -

Genes: ERR1022379.contigs.RAST.CDS.759, ERR1022379.contigs.RAST.CDS.102, ERR1022379.contigs.RAST.CDS.1872, ERR1022379.contigs.RAST.CDS.3297, ERR1022379.contigs.RAST.CDS.3115, ERR1022379.contigs.RAST.CDS.379, ERR1022379.contigs.RAST.CDS.2808, ERR1022379.contigs.RAST.CDS.378, ERR1022379.contigs.RAST.CDS.2809

Subsystem: Glyoxylate and dicarboxylate metabolism